Tyrosine, Tryptophan, and Phenylalanine Metabolism in Aerococcus sanguinicola CCUG43001
Subsystem of EMBL GEMs Aerococcus sanguinicola CCUG43001, a genome-scale metabolic model of Aerococcus sanguinicola CCUG43001. It holds 19 reactions and 19 genes.
The model file names no subsystems; reactions are grouped by the subsystem or pathway that their identifiers have in BiGG, VMH, KEGG or MetaCyc, so a group may be only a fragment of its pathway.

- D-Erythrose 4-phosphate + H2O + Phosphoenolpyruvate -> 2-Dehydro-3-deoxy-D-arabino-heptonate 7-phosphate + Phosphate in the cytosol. 3-deoxy-D-arabino-heptulosonate 7-phosphate synthetase (EC 2.5.1.54), encoded by AWM72_RS01195 or aroF.
- 2-Dehydro-3-deoxy-D-arabino-heptonate 7-phosphate -> 3-Dehydroquinate + Phosphate in the cytosol. 3-dehydroquinate synthase (EC 4.2.3.4), encoded by WP_067976180.1 or aroB.
- 3-Dehydroquinate -> 3-Dehydroshikimate + H2O in the cytosol. 3-dehydroquinate dehydratase, irreversible (EC 4.2.1.10), encoded by aroQ.
- 3-Dehydroshikimate + H+ + NADPH <-> NADP+ + Shikimate in the cytosol. Shikimate dehydrogenase (EC 1.1.1.282), encoded by aroE.
- ATP + Shikimate -> ADP + H+ + Shikimate 5-phosphate in the cytosol. Shikimate kinase (EC 2.7.1.71), encoded by WP_067976180.1.
- Phosphoenolpyruvate + Shikimate 5-phosphate <-> 5-O-(1-Carboxyvinyl)-3-phosphoshikimate + Phosphate in the cytosol. 3-phosphoshikimate 1-carboxyvinyltransferase (EC 2.5.1.19), encoded by aroA.
- 5-O-(1-Carboxyvinyl)-3-phosphoshikimate -> Chorismate + Phosphate in the cytosol. Chorismate synthase (EC 4.2.3.5), encoded by aroC.
- Chorismate + L-Glutamine -> Anthranilate + L-Glutamate + H+ + Pyruvate in the cytosol. Anthranilate synthase (EC 4.1.3.27), encoded by AWM72_RS01960 or AWM72_RS02340 or AWM72_RS02345 or (AWM72_RS02340 and AWM72_RS02345).
- Anthranilate + 5-Phospho-alpha-D-ribose 1-diphosphate -> Diphosphate + N-(5-Phospho-D-ribosyl)anthranilate in the cytosol. Anthranilate phosphoribosyltransferase (EC 2.4.2.18), encoded by AWM72_RS02340 or AWM72_RS02345 or trpD.
- N-(5-Phospho-D-ribosyl)anthranilate -> 1-(2-Carboxyphenylamino)-1-deoxy-D-ribulose 5-phosphate in the cytosol. Phosphoribosylanthranilate isomerase (irreversible) (EC 5.3.1.24), encoded by AWM72_RS04810.
- 1-(2-Carboxyphenylamino)-1-deoxy-D-ribulose 5-phosphate + H+ -> C'-(3-Indolyl)-glycerol 3-phosphate + CO2 + H2O in the cytosol. Indole-3-glycerol-phosphate synthase (EC 4.1.1.48), encoded by trpC.
- C'-(3-Indolyl)-glycerol 3-phosphate + L-Serine -> Glyceraldehyde 3-phosphate + H2O + L-Tryptophan in the cytosol. Tryptophan synthase (indoleglycerol phosphate) (EC 4.2.1.20), encoded by trpA and trpB.
- C'-(3-Indolyl)-glycerol 3-phosphate -> Glyceraldehyde 3-phosphate + Indole in the cytosol. Tryptophan synthase (indoleglycerol phosphate) (EC 4.2.1.20), encoded by trpA.
- Indole + L-Serine -> H2O + L-Tryptophan in the cytosol. Tryptophan synthase (indole) (EC 4.2.1.20), encoded by trpB.
- 2-Oxoglutarate + L-Phenylalanine <-> L-Glutamate + Phenylpyruvate in the cytosol. Phenylalanine transaminase (EC 2.6.1.9), encoded by AWM72_RS06035.
- 2-Oxoglutarate + L-Tyrosine <-> 3-(4-Hydroxyphenyl)pyruvate + L-Glutamate in the cytosol. Tyrosine transaminase (EC 2.6.1.1, 2.6.1.5, 2.6.1.57), encoded by AWM72_RS06035.
- Chorismate -> Prephenate in the cytosol. Chorismate mutase (EC 5.4.99.5), encoded by AWM72_RS01195 or aroF or AWM72_RS08395.
- NAD+ + Prephenate -> 3-(4-Hydroxyphenyl)pyruvate + CO2 + NADH in the cytosol. Prephenate dehydrogenase (EC 1.3.1.12), encoded by AWM72_RS08355.
- H+ + Prephenate -> CO2 + H2O + Phenylpyruvate in the cytosol. Prephenate dehydratase (EC 4.2.1.91), encoded by AWM72_RS01195 or AWM72_RS08395.

Genes: AWM72_RS02340, AWM72_RS02345, trpD, AWM72_RS01960, AWM72_RS01195, aroF, AWM72_RS08395, aroC, WP_067976180.1, aroB, aroQ, trpC, AWM72_RS06035, AWM72_RS08355, AWM72_RS04810, aroA, aroE, trpA, trpB